Pathway: Benzoate degradation - Flaviramulus sp. BrNp1-15
KEGG pathway sabu00362
Organism: Flaviramulus sp. BrNp1-15 (Prokaryotes > Bacteria > Bacteroidota > Flaviramulus)
Derived from the reference map by orthology, which does not show that the pathway is active here.
Class: Metabolism > Xenobiotics biodegradation and metabolism

Reactions
* 2-Hydroxymuconate semialdehyde => 2-Hydroxymuconate. 2-Hydroxymuconate semialdehyde + NAD+ + H2O <=> 2-Hydroxymuconate + NADH + H+ (R02762, EC 1.2.1.85). Catalysed by aminomuconate-semialdehyde/2-hydroxymuconate-6-semialdehyde dehydrogenase: MBM09_05730.
* 3-Oxoadipyl-CoA => Succinyl-CoA + Acetyl-CoA. Succinyl-CoA + Acetyl-CoA <=> CoA + 3-Oxoadipyl-CoA (R00829, EC 2.3.1.16). Catalysed by acetyl-CoA acyltransferase: MBM09_13360.
* 3,4-Dihydroxybenzoate => 3-Carboxy-cis,cis-muconate. 3,4-Dihydroxybenzoate + Oxygen <=> 3-Carboxy-cis,cis-muconate (R01631, EC 1.13.11.3). Catalysed by protocatechuate 3,4-dioxygenase, beta subunit: MBM09_09600.
* 3-Hydroxypimeloyl-CoA => 3-Oxopimeloyl-CoA. 3-Hydroxypimeloyl-CoA + NAD+ <=> 3-Oxopimeloyl-CoA + NADH + H+ (R05305, EC 1.1.1.35). Catalysed by 3-hydroxyacyl-CoA dehydrogenase: MBM09_13355.
* 3-Oxopimeloyl-CoA => Glutaryl-CoA. 3-Oxopimeloyl-CoA + CoA <=> Glutaryl-CoA + Acetyl-CoA (R05586, EC 2.3.1.16). Catalysed by acetyl-CoA acyltransferase: MBM09_13360.
* Glutaryl-CoA => Crotonoyl-CoA. Glutaryl-CoA + Electron-transferring flavoprotein <=> Crotonoyl-CoA + Reduced electron-transferring flavoprotein + CO2 (R02488, EC 1.3.8.6). Catalysed by glutaryl-CoA dehydrogenase: MBM09_03610.
* (S)-3-Hydroxybutanoyl-CoA => Acetoacetyl-CoA. (S)-3-Hydroxybutanoyl-CoA + NADP+ <=> Acetoacetyl-CoA + NADPH + H+ (R01976, EC 1.1.1.157). Catalysed by 3-hydroxybutyryl-CoA dehydrogenase: MBM09_11450.
* Acetoacetyl-CoA => Acetyl-CoA. 2 Acetyl-CoA <=> CoA + Acetoacetyl-CoA (R00238, EC 2.3.1.16, 2.3.1.9). Catalysed by acetyl-CoA C-acetyltransferase: MBM09_07740; acetyl-CoA acyltransferase: MBM09_13360.
